Ribosome 50S subunit in Thalassotalea crassostreae LPB0090

Genome GCF_001831495.1 (Gammaproteobacteria); 33 of 33 orthologous groups present.

- RplA, Ribosomal protein L1 (COG0081): LT090_RS01985 (WP_068546808.1, 232 aa)
- RplB, Ribosomal protein L2 (COG0090): LT090_RS02105 (WP_068545010.1, 274 aa)
- RplC, Ribosomal protein L3 (COG0087): LT090_RS02090 (WP_068545013.1, 212 aa)
- RplD, Ribosomal protein L4 (COG0088): LT090_RS02095 (WP_068545012.1, 201 aa)
- RplE, Ribosomal protein L5 (COG0094): LT090_RS02155 (WP_068545000.1, 179 aa)
- RplF, Ribosomal protein L6P/L9E (COG0097): LT090_RS02170 (WP_068544997.1, 177 aa)
- RplI, Ribosomal protein L9 (COG0359): LT090_RS02320 (WP_068544970.1, 150 aa)
- RplJ, Ribosomal protein L10 (COG0244): LT090_RS01990 (WP_068546807.1, 164 aa)
- RplK, Ribosomal protein L11 (COG0080): LT090_RS01980 (WP_068546809.1, 142 aa)
- RplL, Ribosomal protein L7/L12 (COG0222): LT090_RS01995 (WP_068546806.1, 122 aa)
- RplM, Ribosomal protein L13 (COG0102): LT090_RS02605 (WP_068545052.1, 142 aa)
- RplN, Ribosomal protein L14 (COG0093): LT090_RS02145 (WP_068545002.1, 122 aa)
- RplO, Ribosomal protein L15 (COG0200): LT090_RS02190 (WP_068544993.1, 144 aa)
- RplP, Ribosomal protein L16/L10AE (COG0197): LT090_RS02125 (WP_068545006.1, 137 aa)
- RplQ, Ribosomal protein L17 (COG0203): LT090_RS02225 (WP_068544987.1, 133 aa)
- RplR, Ribosomal protein L18 (COG0256): LT090_RS02175 (WP_068544996.1, 117 aa)
- RplS, Ribosomal protein L19 (COG0335): LT090_RS04310 (WP_068546031.1, 116 aa)
- RplT, Ribosomal protein L20 (COG0292): LT090_RS07785 (WP_068547593.1, 117 aa)
- RplU, Ribosomal protein L21 (COG0261): LT090_RS13905 (WP_033076088.1, 103 aa)
- RplV, Ribosomal protein L22 (COG0091): LT090_RS02115 (WP_068545008.1, 110 aa)
- RplW, Ribosomal protein L23 (COG0089): LT090_RS02100 (WP_068545011.1, 100 aa)
- RplX, Ribosomal protein L24 (COG0198): LT090_RS02150 (WP_068545001.1, 104 aa)
- RplY, Ribosomal protein L25 (general stress protein Ctc) (COG1825): LT090_RS06265 (WP_068545093.1, 211 aa)
- RpmA, Ribosomal protein L27 (COG0211): LT090_RS13910 (WP_068545874.1, 85 aa)
- RpmB, Ribosomal protein L28 (COG0227): LT090_RS14790 (WP_068544323.1, 78 aa)
- RpmC, Ribosomal protein L29 (COG0255): LT090_RS02130 (WP_068545005.1, 63 aa)
- RpmD, Ribosomal protein L30/L7E (COG1841): LT090_RS02185 (WP_068544994.1, 59 aa)
- RpmE, Ribosomal protein L31 (COG0254): LT090_RS14440 (WP_068544268.1, 70 aa)
- RpmF, Ribosomal protein L32 (COG0333): LT090_RS07020 (WP_068545224.1, 56 aa)
- RpmG, Ribosomal protein L33 (COG0267): LT090_RS14795 (WP_033078277.1, 51 aa)
- RpmH, Ribosomal protein L34 (COG0230): LT090_RS16765 (WP_068547039.1, 44 aa)
- RpmI, Ribosomal protein L35 (COG0291): LT090_RS07780 (WP_068547594.1, 67 aa)
- RpmJ, Ribosomal protein L36 (COG0257): LT090_RS02200 (WP_068545060.1, 37 aa)
